Lipids in Eisenibacter elegans DSM 3317
Subsystem of EMBL GEMs Eisenibacter elegans DSM 3317, a genome-scale metabolic model of Eisenibacter elegans DSM 3317. It holds 5 reactions and 3 genes.
The model file names no subsystems; reactions are grouped by the subsystem or pathway that their identifiers have in BiGG, VMH, KEGG or MetaCyc, so a group may be only a fragment of its pathway.

- Acetyl-CoA + Decanoyl CoA ⇌ 3-Oxododecanoyl-CoA + Coenzyme A in the cytosol. Acetyl CoA C acyltransferase  decanoyl CoA (EC 2.3.1.16), no gene assigned.
- Acetyl-CoA + Dodecanoyl CoA n C120CoA ⇌ 3-Oxotetradecanoyl-CoA + Coenzyme A in the cytosol. Acetyl CoA C acyltransferase  dodecanoyl CoA, no gene assigned.
- O2 + 2 2-Methylbutanoyl-CoA → 2 H2O + 2 Trans-2-Methylbut-2-enoyl-CoA in the cytosol. Acyl CoA dehydrogenase  2 methylbutnoyl CoA (EC 1.3.99.2), encoded by WP_026999033.1 or WP_026999714.1.
- Nicotinamide adenine dinucleotide + Decanoyl CoA ⇌ Trans-Dec-2-enoyl-CoA + H+ + Nicotinamide adenine dinucleotide - reduced in the cytosol. Acyl CoA dehydrogenase  decanoyl CoA (EC 1.1.1, 1.3.99.3), encoded by WP_051295938.1.
- Nicotinamide adenine dinucleotide + Dodecanoyl CoA n C120CoA ⇌ H+ + Nicotinamide adenine dinucleotide - reduced + Trans Dodec 2 enoyl CoA in the cytosol. Acyl CoA dehydrogenase  dodecanoyl CoA, encoded by WP_051295938.1.

Genes: WP_026999033.1, WP_026999714.1, WP_051295938.1